# Pyrimidine metabolism - Aequorivita iocasae
KEGG pathway aic00240
Organism: Aequorivita iocasae (Prokaryotes > Bacteria > Bacteroidota > Aequorivita)
The steps and any description are KEGG's general ones. This genome's genes are matched to them by orthology.
Class: Metabolism > Nucleotide metabolism

Pyrimidine ribonucleotide biosynthesis, UMP => UDP/UTP,CDP/CTP (module M00052, complete in this genome)
(1) UMP <=> UDP. ATP + UMP <=> ADP + UDP (R00158, EC 2.7.4.22). Catalysed by uridylate kinase: JK629_06130.
(2) UDP <=> UTP. ATP + UDP <=> ADP + UTP (R00156, EC 2.7.4.6). Catalysed by nucleoside-diphosphate kinase: JK629_15010.
(3) UTP => CTP. ATP + UTP + Ammonia <=> ADP + Orthophosphate + CTP (R00571, EC 6.3.4.2). Catalysed by CTP synthase: JK629_09815. Alternatively: ATP + UTP + L-Glutamine + H2O <=> ADP + Orthophosphate + CTP + L-Glutamate (R00573, EC 6.3.4.2). Catalysed by CTP synthase: JK629_09815.
(4) CTP <=> CDP. ATP + CDP <=> ADP + CTP (R00570, EC 2.7.4.6). Catalysed by nucleoside-diphosphate kinase: JK629_15010.

Deoxyribonucleotide biosynthesis, ADP/GDP/CDP/UDP => dATP/dGTP/dCTP/dUTP (module M00053, complete in this genome)
(1) ADP => dADP. dADP + Thioredoxin disulfide + H2O <=> Thioredoxin + ADP (R02017, EC 1.17.4.1). Catalysed by ribonucleoside-diphosphate reductase alpha chain: JK629_01925, JK629_05915; ribonucleoside-diphosphate reductase beta chain: JK629_05910.
(2) dADP => dATP. ATP + dADP <=> ADP + dATP (R01137, EC 2.7.4.6). Catalysed by nucleoside-diphosphate kinase: JK629_15010.
(3) New starting compound: GDP => dGDP. dGDP + Thioredoxin disulfide + H2O <=> GDP + Thioredoxin (R02019, EC 1.17.4.1). Catalysed by ribonucleoside-diphosphate reductase alpha chain: JK629_01925, JK629_05915; ribonucleoside-diphosphate reductase beta chain: JK629_05910.
(4) dGDP => dGTP. ATP + dGDP <=> ADP + dGTP (R01857, EC 2.7.4.6). Catalysed by nucleoside-diphosphate kinase: JK629_15010.
(5) New starting compound: CDP => dCDP. dCDP + Thioredoxin disulfide + H2O <=> Thioredoxin + CDP (R02024, EC 1.17.4.1). Catalysed by ribonucleoside-diphosphate reductase alpha chain: JK629_01925, JK629_05915; ribonucleoside-diphosphate reductase beta chain: JK629_05910.
(6) dCDP <=> dCTP. ATP + dCDP <=> ADP + dCTP (R02326, EC 2.7.4.6). Catalysed by nucleoside-diphosphate kinase: JK629_15010.
(7) New starting compound: UDP => dUDP. dUDP + Thioredoxin disulfide + H2O <=> Thioredoxin + UDP (R02018, EC 1.17.4.1). Catalysed by ribonucleoside-diphosphate reductase alpha chain: JK629_01925, JK629_05915; ribonucleoside-diphosphate reductase beta chain: JK629_05910.
(8) dUDP <=> dUTP. ATP + dUDP <=> ADP + dUTP (R02331, EC 2.7.4.6). Catalysed by nucleoside-diphosphate kinase: JK629_15010.

De novo pyrimidine biosynthesis, glutamine (+ PRPP) => UMP (module M00051, partly present)
(1) L-Glutamine => Carbamoyl phosphate. 2 ATP + L-Glutamine + HCO3- + H2O <=> 2 ADP + Orthophosphate + L-Glutamate + Carbamoyl phosphate (R00575, EC 6.3.5.5). Catalysed by carbamoyl-phosphate synthase large subunit: carB (JK629_14650); carbamoyl-phosphate synthase small subunit: carA (JK629_08760).
(2) Carbamoyl phosphate => N-Carbamoyl-L-aspartate. Carbamoyl phosphate + L-Aspartate <=> Orthophosphate + N-Carbamoyl-L-aspartate (R01397, EC 2.1.3.2). Catalysed by aspartate carbamoyltransferase catalytic subunit: JK629_13415.
(3) N-Carbamoyl-L-aspartate <=> (S)-Dihydroorotate. (S)-Dihydroorotate + H2O <=> N-Carbamoyl-L-aspartate (R01993, EC 3.5.2.3). Catalysed by dihydroorotase: JK629_13550, JK629_03410.
(4) (S)-Dihydroorotate <=> Orotate. (S)-Dihydroorotate + Quinone <=> Orotate + Hydroquinone (R01868, EC 1.3.5.2). Catalysed by dihydroorotate dehydrogenase: JK629_09995.
(5) Orotate + 5-Phospho-alpha-D-ribose 1-diphosphate <=> Orotidine 5'-phosphate. Orotidine 5'-phosphate + Diphosphate <=> Orotate + 5-Phospho-alpha-D-ribose 1-diphosphate (R01870, EC 2.4.2.10). Catalysed by orotate phosphoribosyltransferase: JK629_01180.
(6) Orotidine 5'-phosphate => UMP. Orotidine 5'-phosphate <=> UMP + CO2 (R00965, EC 4.1.1.23). Catalysed by orotidine-5'-phosphate decarboxylase: pyrF (JK629_01020).

Pyrimidine deoxyribonucleotide biosynthesis, UDP => dTTP (module M00938, partly present)
(1) UDP => dUDP. Reaction R02018 (JK629_01925, JK629_05915, JK629_05910), as in step 7 of module M00053.
(2) dUDP <=> dUTP. Reaction R02331 (JK629_15010), as in step 8 of module M00053.
(3) dUTP => dUMP. dUTP + H2O <=> dUMP + Diphosphate (R02100, EC 3.6.1.23). Catalysed by dUTP diphosphatase: dut (JK629_05715).
(4) dUMP => dTMP. dUMP + 5,10-Methylenetetrahydrofolate <=> Dihydrofolate + dTMP (R02101, EC 2.1.1.45). Catalysed by thymidylate synthase: JK629_02910.
(5) dTMP => dTDP. Reaction R02094. No gene is listed for this step.
(6) dTDP <=> dTTP. ATP + dTDP <=> ADP + dTTP (R02093, EC 2.7.4.6). Catalysed by nucleoside-diphosphate kinase: JK629_15010.

Further reactions
  3-Oxopropanoate => 3-Hydroxypropanoate. 3-Hydroxypropanoate + NADP+ <=> 3-Oxopropanoate + NADPH + H+ (R09289, EC 1.1.1.-). Catalysed by 3-hydroxy acid dehydrogenase / malonic semialdehyde reductase: JK629_05310.
  Uracil => UMP. UMP + Diphosphate <=> Uracil + 5-Phospho-alpha-D-ribose 1-diphosphate (R00966, EC 2.4.2.9). Catalysed by uracil phosphoribosyltransferase: upp (JK629_10535); pyrimidine operon attenuation protein / uracil phosphoribosyltransferase: pyrR (JK629_13420), JK629_10130.
  UMP => Uridine. UMP + H2O <=> Uridine + Orthophosphate (R00963, EC 3.1.3.5). Catalysed by 5'/3'-nucleotidase: surE (JK629_01830).
  Uridine => UMP. ATP + Uridine <=> ADP + UMP (R00964, EC 2.7.1.48). Catalysed by uridine kinase: udk (JK629_14950).
  Uridine => UMP. UTP + Uridine <=> UDP + UMP (R00967). Catalysed by uridine kinase: udk.
  Uridine => UMP. GTP + Uridine <=> GDP + UMP (R00968, EC 2.7.1.48). Catalysed by uridine kinase: udk.
  Uridine => UMP. ITP + Uridine <=> IDP + UMP (R00970). Catalysed by uridine kinase: udk.
  Uridine <=> Uracil. Uridine + Orthophosphate <=> Uracil + alpha-D-Ribose 1-phosphate (R01876, EC 2.4.2.3). Catalysed by uridine phosphorylase: JK629_12855.
  Uridine => UMP. dGTP + Uridine <=> dGDP + UMP (R01880). Catalysed by uridine kinase: udk.
  Uridine => UMP. dTTP + Uridine <=> dTDP + UMP (R02097). Catalysed by uridine kinase: udk.
  Uridine => UMP. dCTP + Uridine <=> dCDP + UMP (R02327). Catalysed by uridine kinase: udk.
  Uridine => UMP. dUTP + Uridine <=> dUDP + UMP (R02332). Catalysed by uridine kinase: udk.
  dUMP => Deoxyuridine. dUMP + H2O <=> Deoxyuridine + Orthophosphate (R02102, EC 3.1.3.5). Catalysed by 5'/3'-nucleotidase: surE.
  Deoxyuridine => dUMP. ATP + Deoxyuridine <=> ADP + dUMP (R02099, EC 2.7.1.21). Catalysed by thymidine kinase: JK629_05555.
  Deoxyuridine <=> Uracil. Deoxyuridine + Orthophosphate <=> Uracil + 2-Deoxy-D-ribose 1-phosphate (R02484, EC 2.4.2.3, 2.4.2.4). Catalysed by uridine phosphorylase: JK629_12855; thymidine phosphorylase: JK629_07170.
  dTMP => Thymidine. dTMP + H2O <=> Thymidine + Orthophosphate (R01569, EC 3.1.3.5). Catalysed by 5'/3'-nucleotidase: surE.
  Thymidine => dTMP. ATP + Thymidine <=> ADP + dTMP (R01567, EC 2.7.1.21). Catalysed by thymidine kinase: JK629_05555.
  Thymidine <=> Thymine + 2-Deoxy-D-ribose 1-phosphate. Thymidine + Orthophosphate <=> Thymine + 2-Deoxy-D-ribose 1-phosphate (R01570, EC 2.4.2.4). Catalysed by thymidine phosphorylase: JK629_07170.
  dTTP => dTMP. dTTP + H2O <=> dTMP + Diphosphate (R11323, EC 3.6.1.-). Catalysed by nucleoside triphosphate pyrophosphatase: maf (JK629_13770).
  UTP => UMP. UTP + H2O <=> UMP + Diphosphate (R00662, EC 3.6.1.-). Catalysed by nucleoside triphosphate pyrophosphatase: maf.
  CTP => CMP. CTP + H2O <=> CMP + Diphosphate (R00515, EC 3.6.1.-). Catalysed by nucleoside triphosphate pyrophosphatase: maf.
  Cytidine => CMP. ATP + Cytidine <=> ADP + CMP (R00513, EC 2.7.1.48). Catalysed by uridine kinase: udk.
  CMP => Cytidine. CMP + H2O <=> Cytidine + Orthophosphate (R00511, EC 3.1.3.5). Catalysed by 5'/3'-nucleotidase: surE.
  Cytidine => CMP. UTP + Cytidine <=> UDP + CMP (R00516). Catalysed by uridine kinase: udk.
  CMP <=> CDP. ATP + CMP <=> ADP + CDP (R00512, EC 2.7.4.25). Catalysed by CMP/dCMP kinase: JK629_12260.
  dCMP => dUMP. dCMP + H2O <=> dUMP + Ammonia (R01663, EC 3.5.4.12). Catalysed by dCMP deaminase: JK629_05780.
  dCMP => Deoxycytidine. dCMP + H2O <=> Deoxycytidine + Orthophosphate (R01664, EC 3.1.3.5). Catalysed by 5'/3'-nucleotidase: surE.
  Deoxycytidine => dCMP. ATP + Deoxycytidine <=> ADP + dCMP (R01666, EC 2.7.1.74). Catalysed by deoxyadenosine/deoxycytidine kinase: JK629_08025.
  dCMP <=> dCDP. ATP + dCMP <=> ADP + dCDP (R01665, EC 2.7.4.25). Catalysed by CMP/dCMP kinase: JK629_12260.
  2'-Deoxy-5-hydroxymethylcytidine-5'-diphosphate => 2'-Deoxy-5-hydroxymethylcytidine-5'-triphosphate. 2'-Deoxy-5-hydroxymethylcytidine-5'-diphosphate + ATP <=> 2'-Deoxy-5-hydroxymethylcytidine-5'-triphosphate + ADP (R00139, EC 2.7.4.6). Catalysed by nucleoside-diphosphate kinase: JK629_15010.
  Deoxycytidine => Deoxyuridine. Deoxycytidine + H2O <=> Deoxyuridine + Ammonia (R02485, EC 3.5.4.5). Catalysed by cytidine deaminase: cdd (JK629_02640).
  Cytidine => CMP. GTP + Cytidine <=> GDP + CMP (R00517, EC 2.7.1.48). Catalysed by uridine kinase: udk.
  Cytidine => CMP. dATP + Cytidine <=> dADP + CMP (R01548). Catalysed by uridine kinase: udk.
  Cytidine => Uridine. Cytidine + H2O <=> Uridine + Ammonia (R01878, EC 3.5.4.5). Catalysed by cytidine deaminase: cdd.
  Cytidine => CMP. dGTP + Cytidine <=> dGDP + CMP (R02091). Catalysed by uridine kinase: udk.
  Cytidine => CMP. dCTP + Cytidine <=> dCDP + CMP (R02371). Catalysed by uridine kinase: udk.
  Cytidine => CMP. dUTP + Cytidine <=> dUDP + CMP (R02372). Catalysed by uridine kinase: udk.
  3'-UMP => Uridine. 3'-UMP + H2O <=> Uridine + Orthophosphate (R01877, EC 3.1.3.6). Catalysed by 5'/3'-nucleotidase: surE.
  3'-CMP => Cytidine. 3'-CMP + H2O <=> Cytidine + Orthophosphate (R02370, EC 3.1.3.6). Catalysed by 5'/3'-nucleotidase: surE.

Modules complete in this genome
  Pyrimidine ribonucleotide biosynthesis, UMP => UDP/UTP,CDP/CTP (M00052)
  Deoxyribonucleotide biosynthesis, ADP/GDP/CDP/UDP => dATP/dGTP/dCTP/dUTP (M00053)
